A KEGG organism pathway
Organism: Flavobacterium columnare (Prokaryotes > Bacteria > Bacteroidota > Flavobacterium)
Projected from a reference pathway through KEGG orthologs, so not all of it need apply to this organism.

Reactions
* UDP-alpha-D-galactose <=> UDP-glucose. UDP-glucose <=> UDP-alpha-D-galactose (R00291, EC 5.1.3.2). Catalysed by UDP-glucose 4-epimerase: FCOL_03300.
* D-Tagatose 6-phosphate <=> D-Tagatose 1,6-bisphosphate. D-Tagatose 6-phosphate + ATP <=> D-Tagatose 1,6-bisphosphate + ADP (R03236, EC 2.7.1.11). Catalysed by 6-phosphofructokinase 1: FCOL_06665.
* D-Tagatose 6-phosphate <=> D-Tagatose 1,6-bisphosphate. CTP + D-Tagatose 6-phosphate <=> CDP + D-Tagatose 1,6-bisphosphate (R03237, EC 2.7.1.11). Catalysed by 6-phosphofructokinase 1: FCOL_06665.
* D-Tagatose 6-phosphate <=> D-Tagatose 1,6-bisphosphate. UTP + D-Tagatose 6-phosphate <=> UDP + D-Tagatose 1,6-bisphosphate (R03238, EC 2.7.1.11). Catalysed by 6-phosphofructokinase 1: FCOL_06665.
* D-Tagatose 6-phosphate <=> D-Tagatose 1,6-bisphosphate. ITP + D-Tagatose 6-phosphate <=> IDP + D-Tagatose 1,6-bisphosphate (R03239, EC 2.7.1.11). Catalysed by 6-phosphofructokinase 1: FCOL_06665.
* D-Glucose 1-phosphate <=> alpha-D-Glucose 6-phosphate (R00959, EC 5.4.2.2). Catalysed by phosphoglucomutase: FCOL_04925.

Name of this pathway: Galactose metabolism - Flavobacterium columnare
KEGG pathway fco00052
Class: Metabolism > Carbohydrate metabolism
